A KEGG organism pathway
Organism: Rickettsia japonica (Prokaryotes > Bacteria > Alphaproteobacteria > Rickettsia)
Genes are placed on KEGG's reference pathway by orthology. The organism may not use every step.

## Reactions
* Daidzin => Daidzein. Daidzin + H2O <=> Daidzein + beta-D-Glucose (R13051, EC 3.2.1.21). Catalysed by beta-glucosidase: RJP_0811.
* Genistin => Genistein. Genistin + H2O <=> Genistein + beta-D-Glucose (R13052, EC 3.2.1.21). Catalysed by beta-glucosidase: RJP_0811.
* Isoquercitrin => Quercetin. Isoquercitrin + H2O <=> Quercetin + beta-D-Glucose (R13065, EC 3.2.1.21). Catalysed by beta-glucosidase: RJP_0811.
* Naringenin 7-O-beta-D-glucoside => Naringenin. Naringenin 7-O-beta-D-glucoside + H2O <=> Naringenin + beta-D-Glucose (R13081, EC 3.2.1.21). Catalysed by beta-glucosidase: RJP_0811.

This pathway is Degradation of flavonoids - Rickettsia japonica.
KEGG pathway rja00946
Class: Metabolism > Biosynthesis of other secondary metabolites
